Organism: Pseudomonas silesiensis. Proteins placed by automatic annotation (unreviewed entries).

Sub-pathway: L-glutamate and succinate from L-arginine
Step 2 of 5: N-succinylarginine dihydrolase (EC 3.5.3.23). Genes: astB (PMA3_05640, A0A191YP61)
  N(2)-succinyl-L-arginine + 2 H2O + 2 H(+) = N(2)-succinyl-L-ornithine + 2 NH4(+) + CO2 [RHEA:19533]
Step 4 of 5: succinylglutamate-semialdehyde dehydrogenase (EC 1.2.1.71). Genes: astD (PMA3_05635, A0A191YPI0)
  N-succinyl-L-glutamate 5-semialdehyde + NAD(+) + H2O = N-succinyl-L-glutamate + NADH + 2 H(+) [RHEA:10812]
Step 5 of 5: succinylglutamate desuccinylase (EC 3.5.1.96). Genes: astE (PMA3_05650, A0A191YP81)
  N-succinyl-L-glutamate + H2O = L-glutamate + succinate [RHEA:15169]

Pathway: L-arginine degradation via AST pathway (amino-acid degradation) in Pseudomonas silesiensis.
